Aminoacyl-tRNA biosynthesis - Acidithiobacillus ferridurans
KEGG pathway afj00970
Organism: Acidithiobacillus ferridurans (Prokaryotes > Bacteria > other Pseudomonadota > Acidithiobacillus)
Projected from a reference pathway through KEGG orthologs, so not all of it need apply to this organism.
Class: Genetic Information Processing > Translation

[Reactions]
- L-Glutamate => L-Glutamyl-tRNA(Gln). ATP + L-Glutamate + tRNA(Gln) <=> AMP + Diphosphate + L-Glutamyl-tRNA(Gln) (R03651, EC 6.1.1.24). Catalysed by nondiscriminating glutamyl-tRNA synthetase: AFERRID_03380.
- L-Glutamate => L-Glutamyl-tRNA(Glu). tRNA(Glu) + L-Glutamate + ATP <=> L-Glutamyl-tRNA(Glu) + Diphosphate + AMP (R05578, EC 6.1.1.17, 6.1.1.24). Catalysed by glutamyl-tRNA synthetase: AFERRID_16530; nondiscriminating glutamyl-tRNA synthetase: AFERRID_03380.

[Other genes on the map]
- AFERRID_t00070: tRNA-Ala [K14218]
- AFERRID_t00180: tRNA-Ala [K14218]
- AFERRID_t00300: tRNA-Ala [K14218]
- AFERRID_t00400: tRNA-Ala [K14218]
- AFERRID_t00130: tRNA-Arg [K14219]
- AFERRID_t00320: tRNA-Arg [K14219]
- AFERRID_t00340: tRNA-Arg [K14219]
- AFERRID_t00470: tRNA-Arg [K14219]
- AFERRID_t00420: tRNA-Asn [K14220]
- AFERRID_t00390: tRNA-Asp [K14221]
- AFERRID_t00360: tRNA-Cys [K14222]
- AFERRID_t00140: tRNA-Gln [K14223]
- AFERRID_t00150: tRNA-Gln [K14223]
- AFERRID_t00020: tRNA-Glu [K14224]
- AFERRID_t00080: tRNA-Glu [K14224]
- AFERRID_t00090: tRNA-Gly [K14225]
- AFERRID_t00230: tRNA-Gly [K14225]
- AFERRID_t00350: tRNA-Gly [K14225]
- AFERRID_t00160: tRNA-His [K14226]
- AFERRID_t00190: tRNA-Ile [K14227]
- AFERRID_t00290: tRNA-Ile [K14227]
- AFERRID_t00030: tRNA-Leu [K14228]
- AFERRID_t00040: tRNA-Leu [K14228]
- AFERRID_t00120: tRNA-Leu [K14228]
- AFERRID_t00430: tRNA-Leu [K14228]
- AFERRID_t00450: tRNA-Leu [K14228]
- AFERRID_t00270: tRNA-Lys [K14229]
- AFERRID_t00460: tRNA-Lys [K14229]
- AFERRID_t00060: tRNA-Met [K14230]
- AFERRID_t00200: tRNA-Met [K14230]
- AFERRID_t00280: tRNA-Met [K14230]
- AFERRID_t00260: tRNA-Phe [K14231]
- AFERRID_t00050: tRNA-Pro [K14232]
- AFERRID_t00100: tRNA-Pro [K14232]
- AFERRID_t00170: tRNA-Pro [K14232]
- AFERRID_t00010: tRNA-Ser [K14233]
- AFERRID_t00330: tRNA-Ser [K14233]
- AFERRID_t00440: tRNA-Ser [K14233]
- AFERRID_t00220: tRNA-Thr [K14234]
- AFERRID_t00310: tRNA-Thr [K14234]
- AFERRID_t00370: tRNA-Thr [K14234]
- AFERRID_t00210: tRNA-Trp [K14235]
- AFERRID_t00240: tRNA-Tyr [K14236]
- AFERRID_t00110: tRNA-Val [K14237]
- AFERRID_t00380: tRNA-Val [K14237]
- AFERRID_t00410: tRNA-Val [K14237]
- AFERRID_02450: Glutamyl-tRNA(Gln) amidotransferase subunit
- AFERRID_02440: Aspartyl/glutamyl-tRNA(Asn/Gln) amidotransferase subunit
- AFERRID_02460: Glutamyl-tRNA(Gln) amidotransferase subunit
